Organism: Juglans regia

Inferred computationally, by protein orthology, from the curated rice pathway; names of forms and residue numbers follow that pathway's proteins.

Steps (the source gives no order; links and order are inferred where one step's product is used by another):

Step 1. beta-carotene [plastid stroma]->9-cis-beta-carotene [plastid stroma]
Inputs: beta-carotene
Outputs: 9-cis-beta-carotene
Compartment: plastid stroma
Enzyme or catalyst: Homologues of D27, cis-trans isomerase activity (EC 5.2)
Where:
  Homologues of D27 = any of LOC109004072, LOC109007147
Followed by: step 2

Step 2. 9-cis-beta-carotene [plastid stroma]->9-cis-10'-apo-beta-carotenal [plastid stroma]
Inputs: 9-cis-beta-carotene + O2
Outputs: 9-cis-10'-apo-beta-carotenal + beta-ionone
Compartment: plastid stroma
Enzyme or catalyst: LOC109016217, oxidoreductase activity, acting on single donors with incorporation of molecular oxygen, incorporation of two atoms of oxygen (EC 1.13.11)
Followed by: step 3

Step 3. 9-cis-10'-apo-beta-carotenal [plastid stroma]->(2E,4E,6E)-7-hydroxy-4-methylhepta-2,4,6-trienal [plastid stroma]
Inputs: 9-cis-10'-apo-beta-carotenal + 2 O2
Outputs: (2E,4E,6E)-7-hydroxy-4-methylhepta-2,4,6-trienal + carlactone
Compartment: plastid stroma
Enzyme or catalyst: Homologues of CCD8 (LOC_Os01g54270), oxidoreductase activity, acting on single donors with incorporation of molecular oxygen, incorporation of two atoms of oxygen (EC 1.13.11)
Where:
  Homologues of CCD8 (LOC_Os01g54270) = any of LOC108979513, LOC109009492

Step 4. carlactone [cytosol]->strigolactone [cytosol]
Inputs: carlactone
Outputs: strigolactone
Compartment: cytosol
Enzyme or catalyst: Homologues of MAX1-like (LOC_Os02g12890), oxidoreductase activity, acting on paired donors, with incorporation or reduction of molecular oxygen, NAD(P)H as one donor, and incorporation of one atom of oxygen (EC 1.14.13)
Where:
  Homologues of MAX1-like (LOC_Os02g12890) = any of LOC109008872, LOC109020509, Jr15_03240

Participating genes (8): Jr15_03240, LOC108979513, LOC109004072, LOC109007147, LOC109008872, LOC109009492, LOC109016217, LOC109020509

Pathway: Strigolactone biosynthesis
Plant Reactome R-JRE-5367729; GO: strigolactone biosynthetic process (GO:1901601)

Part of: Hormone signaling, transport, and metabolism; Strigolactone signaling